# Fatty acid degradation - Janibacter terrae
KEGG pathway jtr00071
Organism: Janibacter terrae (Prokaryotes > Bacteria > Actinomycetota > Janibacter)
Derived from the reference map by orthology, which does not show that the pathway is active here.
Only part of this genome's gene assignments is listed here.
Class: Metabolism > Lipid metabolism

## beta-Oxidation (module M00087, complete in this genome)
1. Palmitoyl-CoA => trans-Hexadec-2-enoyl-CoA. Reaction R01279.
2. trans-Hexadec-2-enoyl-CoA <=> (S)-3-Hydroxyhexadecanoyl-CoA. (S)-3-Hydroxyhexadecanoyl-CoA <=> trans-Hexadec-2-enoyl-CoA + H2O (R04738, EC 4.2.1.17). Catalysed by enoyl-CoA hydratase: V3C34_17105.
3. (S)-3-Hydroxyhexadecanoyl-CoA <=> 3-Oxopalmitoyl-CoA. Reaction R04737.
4. 3-Oxopalmitoyl-CoA <=> Tetradecanoyl-CoA + Acetyl-CoA. Tetradecanoyl-CoA + Acetyl-CoA <=> CoA + 3-Oxopalmitoyl-CoA (R03991, EC 2.3.1.16). Catalysed by acetyl-CoA acyltransferase: V3C34_05555.
5. Tetradecanoyl-CoA => trans-Tetradec-2-enoyl-CoA. Reaction R03990.
6. trans-Tetradec-2-enoyl-CoA <=> (S)-3-Hydroxytetradecanoyl-CoA. (S)-3-Hydroxytetradecanoyl-CoA <=> trans-Tetradec-2-enoyl-CoA + H2O (R04740, EC 4.2.1.17). Catalysed by enoyl-CoA hydratase: V3C34_17105.
7. (S)-3-Hydroxytetradecanoyl-CoA <=> 3-Oxotetradecanoyl-CoA. Reaction R04739.
8. 3-Oxotetradecanoyl-CoA <=> Lauroyl-CoA + Acetyl-CoA. Lauroyl-CoA + Acetyl-CoA <=> CoA + 3-Oxotetradecanoyl-CoA (R03858, EC 2.3.1.16). Catalysed by acetyl-CoA acyltransferase: V3C34_05555.
9. Lauroyl-CoA => 2-trans-Dodecenoyl-CoA. Reaction R03857.
10. 2-trans-Dodecenoyl-CoA <=> (S)-3-Hydroxydodecanoyl-CoA. (S)-3-Hydroxydodecanoyl-CoA <=> 2-trans-Dodecenoyl-CoA + H2O (R04170, EC 4.2.1.17). Catalysed by enoyl-CoA hydratase: V3C34_17105.
11. (S)-3-Hydroxydodecanoyl-CoA <=> 3-Oxododecanoyl-CoA. Reaction R04741.
12. 3-Oxododecanoyl-CoA <=> Decanoyl-CoA + Acetyl-CoA. Decanoyl-CoA + Acetyl-CoA <=> CoA + 3-Oxododecanoyl-CoA (R04742, EC 2.3.1.16). Catalysed by acetyl-CoA acyltransferase: V3C34_05555.
13. Decanoyl-CoA => trans-Dec-2-enoyl-CoA. Reaction R04754.
14. trans-Dec-2-enoyl-CoA <=> (S)-Hydroxydecanoyl-CoA. (S)-Hydroxydecanoyl-CoA <=> trans-Dec-2-enoyl-CoA + H2O (R04744, EC 4.2.1.17). Catalysed by enoyl-CoA hydratase: V3C34_17105.
15. (S)-Hydroxydecanoyl-CoA <=> 3-Oxodecanoyl-CoA. Reaction R04743.
16. 3-Oxodecanoyl-CoA <=> Octanoyl-CoA + Acetyl-CoA. Octanoyl-CoA + Acetyl-CoA <=> CoA + 3-Oxodecanoyl-CoA (R03778, EC 2.3.1.16). Catalysed by acetyl-CoA acyltransferase: V3C34_05555.
17. Octanoyl-CoA => trans-Oct-2-enoyl-CoA. Reaction R03777.
18. trans-Oct-2-enoyl-CoA <=> (S)-3-Hydroxyoctanoyl-CoA. (S)-3-Hydroxyoctanoyl-CoA <=> trans-Oct-2-enoyl-CoA + H2O (R04746, EC 4.2.1.17). Catalysed by enoyl-CoA hydratase: V3C34_17105.
19. (S)-3-Hydroxyoctanoyl-CoA <=> 3-Oxooctanoyl-CoA. Reaction R04745.
20. 3-Oxooctanoyl-CoA <=> Hexanoyl-CoA + Acetyl-CoA. Hexanoyl-CoA + Acetyl-CoA <=> CoA + 3-Oxooctanoyl-CoA (R04747, EC 2.3.1.16). Catalysed by acetyl-CoA acyltransferase: V3C34_05555.
21. Hexanoyl-CoA => trans-Hex-2-enoyl-CoA. Reaction R04751.
22. trans-Hex-2-enoyl-CoA <=> (S)-Hydroxyhexanoyl-CoA. (S)-Hydroxyhexanoyl-CoA <=> trans-Hex-2-enoyl-CoA + H2O (R04749, EC 4.2.1.17). Catalysed by enoyl-CoA hydratase: V3C34_17105.
23. (S)-Hydroxyhexanoyl-CoA <=> 3-Oxohexanoyl-CoA. Reaction R04748.
24. 3-Oxohexanoyl-CoA <=> Butanoyl-CoA + Acetyl-CoA. Acetyl-CoA + Butanoyl-CoA <=> CoA + 3-Oxohexanoyl-CoA (R01177, EC 2.3.1.16, 2.3.1.9). Catalysed by acetyl-CoA C-acetyltransferase: V3C34_02940, V3C34_07335; acetyl-CoA acyltransferase: V3C34_05555.
25. Butanoyl-CoA => Crotonoyl-CoA. Reaction R01175.
26. Crotonoyl-CoA <=> (S)-3-Hydroxybutanoyl-CoA. (S)-3-Hydroxybutanoyl-CoA <=> Crotonoyl-CoA + H2O (R03026, EC 4.2.1.17). Catalysed by enoyl-CoA hydratase: V3C34_17105.
27. (S)-3-Hydroxybutanoyl-CoA <=> Acetoacetyl-CoA. Reaction R01975.
28. Acetoacetyl-CoA <=> Acetyl-CoA. 2 Acetyl-CoA <=> CoA + Acetoacetyl-CoA (R00238, EC 2.3.1.16, 2.3.1.9). Catalysed by acetyl-CoA C-acetyltransferase: V3C34_02940, V3C34_07335; acetyl-CoA acyltransferase: V3C34_05555.

## Further reactions
Hexadecanoic acid <=> Palmitoyl-CoA. ATP + Hexadecanoic acid + CoA <=> AMP + Palmitoyl-CoA + Diphosphate (R01280, EC 6.2.1.3). Catalysed by long-chain-fatty-acid---CoA ligase: V3C34_09655.
Primary alcohol <=> Aldehyde. Primary alcohol + NAD+ <=> Aldehyde + NADH + H+ (R00623, EC 1.1.1.1). Catalysed by alcohol dehydrogenase, propanol-preferring: V3C34_17220.
Oxidized rubredoxin => Reduced rubredoxin. 2 Reduced rubredoxin + NAD+ + H+ <=> 2 Oxidized rubredoxin + NADH (R02000, EC 1.18.1.3). Catalysed by 3-phenylpropionate/trans-cinnamate dioxygenase ferredoxin reductase component: V3C34_01170.

## Modules complete in this genome
beta-Oxidation, acyl-CoA synthesis (M00086)
beta-Oxidation (M00087)
